Glycine biosynthesis in Teichococcus aestuarii

Class: Amino-acid biosynthesis. Proteins placed by automatic annotation (unreviewed entries).

Sub-pathway: glycine from L-serine
Step 1 of 1: glycine hydroxymethyltransferase (EC 2.1.2.1). Genes: glyA (CR165_05895, A0A2U1V6G0)
  (6R)-5,10-methylene-5,6,7,8-tetrahydrofolate + glycine + H2O = (6S)-5,6,7,8-tetrahydrofolate + L-serine [RHEA:15481]
